One subsystem of KBase model GCF_000153405.2, a genome-scale metabolic model of Psychromonas sp. CNPT3: 54 reactions and 39 genes.
The model file names no subsystems; reactions are grouped by the subsystem or pathway that their identifiers have in BiGG, VMH, KEGG or MetaCyc, so a group may be only a fragment of its pathway.

1. ATP:CMP phosphotransferase, EC 2.7.4.14, 2.7.4.25
   ATP + CMP + H+ ⇌ ADP + CDP  (cytosol)
   Genes: PCNPT3_RS10775

2. 2'-Deoxycytidine diphosphate:oxidized-thioredoxin 2'-oxidoreductase, EC 1.17.4.1
   CDP + trdrd → H2O + dCDP + trdox  (cytosol)
   Genes: (PCNPT3_RS03465 and PCNPT3_RS12875) or (PCNPT3_RS12870 and PCNPT3_RS03470)

3. ATP:dCDP phosphotransferase, EC 2.7.4.6
   ATP + dCDP ⇌ ADP + dCTP  (cytosol)
   Genes: PCNPT3_RS01610

4. dCTP:cytidine 5'-phosphotransferase, EC 2.7.1.48
   dCTP + Cytidine ⇌ CMP + H+ + dCDP  (cytosol)
   Genes: PCNPT3_RS02280

5. ATP:dCMP phosphotransferase, EC 2.7.4.14, 2.7.4.25
   ATP + H+ + dCMP ⇌ ADP + dCDP  (cytosol)
   Genes: PCNPT3_RS10775

6. dCTP:uridine 5'-phosphotransferase, EC 2.7.1.48
   Uridine + dCTP ⇌ H+ + UMP + dCDP  (cytosol)
   Genes: PCNPT3_RS02280

7. dATP:uridine 5'-phosphotransferase, EC 2.7.1.48
   dATP + Uridine ⇌ H+ + UMP + dADP  (cytosol)
   Genes: PCNPT3_RS02280

8. dTTP:uridine 5'-phosphotransferase, EC 2.7.1.48
   Uridine + TTP ⇌ H+ + UMP + dTDP  (cytosol)
   Genes: PCNPT3_RS02280

9. UTP:uridine 5'-phosphotransferase, EC 2.7.1.48
   UTP + Uridine ⇌ UDP + H+ + UMP  (cytosol)
   Genes: PCNPT3_RS02280

10. dGTP:uridine 5'-phosphotransferase, EC 2.7.1.48
   dGTP + Uridine ⇌ H+ + UMP + dGDP  (cytosol)
   Genes: PCNPT3_RS02280

11. GTP:uridine 5'-phosphotransferase, EC 2.7.1.48
   GTP + Uridine ⇌ GDP + H+ + UMP  (cytosol)
   Genes: PCNPT3_RS02280 or PCNPT3_RS13420

12. ATP:uridine 5'-phosphotransferase, EC 2.7.1.48
   ATP + Uridine ⇌ ADP + H+ + UMP  (cytosol)
   Genes: PCNPT3_RS02280 or PCNPT3_RS13420

13. dUTP:uridine 5'-phosphotransferase, EC 2.7.1.48
   Uridine + dUTP ⇌ H+ + UMP + dUDP  (cytosol)
   Genes: PCNPT3_RS02280

14. ITP:uridine 5'-phosphotransferase, EC 2.7.1.48
   ITP + Uridine ⇌ H+ + IDP + UMP  (cytosol)
   Genes: PCNPT3_RS02280 or PCNPT3_RS13420

15. ITP:cytidine 5'-phosphotransferase, EC 2.7.1.48
   ITP + Cytidine ⇌ CMP + H+ + IDP  (cytosol)
   Genes: PCNPT3_RS10775

16. dUTP:cytidine 5'-phosphotransferase, EC 2.7.1.48
   dUTP + Cytidine ⇌ CMP + H+ + dUDP  (cytosol)
   Genes: PCNPT3_RS02280

17. ATP:dUDP phosphotransferase, EC 2.7.4.6
   ATP + dUDP ⇌ ADP + dUTP  (cytosol)
   Genes: PCNPT3_RS01610

18. dUTP nucleotidohydrolase, EC 3.6.1.19, 3.6.1.23
   H2O + dUTP → PPi + 2 H+ + dUMP  (cytosol)
   Genes: PCNPT3_RS00435

19. ATP:deoxyuridine 5'-phosphotransferase, EC 2.7.1.21
   ATP + Deoxyuridine ⇌ ADP + H+ + dUMP  (cytosol)
   Genes: PCNPT3_RS08885

20. 2'-Deoxyuridine 5'-monophosphate phosphohydrolase, EC 3.1.3.5
   H2O + dUMP → Phosphate + Deoxyuridine  (cytosol)
   Genes: PCNPT3_RS10400

21. deoxyuridine:orthophosphate 2-deoxy-D-ribosyltransferase, EC 2.4.2.1, 2.4.2.23, 2.4.2.3
   Phosphate + Deoxyuridine ⇌ Uracil + deoxyribose-1-phosphate  (cytosol)
   Genes: PCNPT3_RS11365

22. uracil hydro-lyase (adding D-ribose 5-phosphate;pseudouridine-5'-phosphate-forming), EC 3.2.-.-, 4.2.1.70
   Uracil + ribose-5-phosphate → H2O + Pseudouridine 5'-phosphate  (cytosol)
   Genes: (PCNPT3_RS09395 and PCNPT3_RS06230 and PCNPT3_RS06940) or (PCNPT3_RS01105 and PCNPT3_RS04145 and PCNPT3_RS05455 and PCNPT3_RS02250 and PCNPT3_RS03385 and PCNPT3_RS10300)

23. UMP:diphosphate phospho-alpha-D-ribosyltransferase, EC 2.4.2.9
   Uracil + PRPP → PPi + H+ + UMP  (cytosol)
   Genes: PCNPT3_RS08965

24. Uridine:phosphate alpha-D-ribosyltransferase, EC 2.4.2.2, 2.4.2.3
   Phosphate + Uridine ⇌ Uracil + Ribose 1-phosphate  (cytosol)
   Genes: PCNPT3_RS11390

25. thymidine:phosphate deoxy-alpha-D-ribosyltransferase, EC 2.4.2.2, 2.4.2.4
   Phosphate + Thymidine ⇌ Thymine + deoxyribose-1-phosphate  (cytosol)
   Genes: PCNPT3_RS11375

26. 5,10-Methylenetetrahydrofolate:dUMP C-methyltransferase, EC 2.1.1.45
   5-10-Methylenetetrahydrofolate + dUMP → dTMP + Dihydrofolate  (cytosol)
   Genes: PCNPT3_RS11650

27. ATP:thymidine 5'-phosphotransferase, EC 2.7.1.21
   ATP + Thymidine ⇌ ADP + H+ + dTMP  (cytosol)
   Genes: PCNPT3_RS08885

28. ATP:dTMP phosphotransferase, EC 2.7.4.12, 2.7.4.13, 2.7.4.9
   ATP + H+ + dTMP ⇌ ADP + dTDP  (cytosol)
   Genes: PCNPT3_RS04295

29. dTTP:cytidine 5'-phosphotransferase, EC 2.7.1.48
   TTP + Cytidine ⇌ CMP + H+ + dTDP  (cytosol)
   Genes: PCNPT3_RS02280

30. ATP:dTDP phosphotransferase, EC 2.7.4.6
   ATP + dTDP ⇌ ADP + TTP  (cytosol)
   Genes: PCNPT3_RS01610

31. dGTP:cytidine 5'-phosphotransferase, EC 2.7.1.48
   dGTP + Cytidine ⇌ CMP + H+ + dGDP  (cytosol)
   Genes: PCNPT3_RS02280

32. dATP:cytidine 5'-phosphotransferase, EC 2.7.1.48
   dATP + Cytidine ⇌ CMP + H+ + dADP  (cytosol)
   Genes: PCNPT3_RS02280

33. dCTP aminohydrolase, EC 3.5.4.13
   H2O + H+ + dCTP → NH3 + dUTP  (cytosol)
   Genes: PCNPT3_RS09480

34. NADPH:oxidized-thioredoxin oxidoreductase, EC 1.6.4.5, 1.8.1.9
   NADPH + H+ + trdox ⇌ NADP + trdrd  (cytosol)
   Genes: PCNPT3_RS05445

35. 2'-Deoxyuridine 5'-triphosphate:oxydized-thioredoxin 2'-oxidoreductase, EC 1.17.4.2
   CTP + trdrd → H2O + dCTP + trdox  (cytosol)
   Genes: PCNPT3_RS09570

36. 2'-Deoxyuridine 5'-triphosphate:oxydized-thioredoxin 2'-oxidoreductase, EC 1.17.4.2
   UTP + trdrd → H2O + dUTP + trdox  (cytosol)
   Genes: PCNPT3_RS09570

37. 2'-Deoxyuridine 5'-diphosphate:oxidized-thioredoxin 2'-oxidoreductase, EC 1.17.4.1
   UDP + trdrd → H2O + dUDP + trdox  (cytosol)
   Genes: (PCNPT3_RS03465 and PCNPT3_RS12875) or (PCNPT3_RS12870 and PCNPT3_RS03470)

38. ATP:CDP phosphotransferase, EC 2.7.4.6
   ATP + CDP ⇌ ADP + CTP  (cytosol)
   Genes: PCNPT3_RS01610

39. UTP:ammonia ligase(ADP-forming), EC 6.3.4.2
   ATP + NH3 + UTP ⇌ ADP + Phosphate + CTP + 2 H+  (cytosol)
   Genes: PCNPT3_RS10470

40. CTP aminohydrolase, EC 3.5.4.13
   H2O + CTP + H+ → NH3 + UTP  (cytosol)
   Genes: PCNPT3_RS09480

41. UTP:L-glutamine amido-ligase (ADP-forming), EC 6.3.4.2
   H2O + ATP + L-Glutamine + UTP → ADP + Phosphate + L-Glutamate + CTP + 2 H+  (cytosol)
   Genes: PCNPT3_RS10470

42. UTP:cytidine 5'-phosphotransferase, EC 2.7.1.48
   UTP + Cytidine ⇌ UDP + CMP + H+  (cytosol)
   Genes: PCNPT3_RS02280 or PCNPT3_RS13420

43. ATP:UDP phosphotransferase, EC 2.7.4.6
   ATP + UDP ⇌ ADP + UTP  (cytosol)
   Genes: PCNPT3_RS01610

44. Orotidine-5'-phosphate:diphosphate phospho-alpha-D-ribosyl-transferase, EC 2.4.2.10
   PRPP + Orotate → PPi + H+ + Orotidylic acid  (cytosol)
   Genes: PCNPT3_RS01375

45. orotidine-5'-phosphate carboxy-lyase (UMP-forming), EC 4.1.1.23
   H+ + Orotidylic acid → CO2 + UMP  (cytosol)
   Genes: PCNPT3_RS10750

46. (S)-Dihydroorotate amidohydrolase, EC 3.5.2.3
   H2O + S-Dihydroorotate ⇌ H+ + N-Carbamoyl-L-aspartate  (cytosol)
   Genes: PCNPT3_RS07645

47. GTP:cytidine 5'-phosphotransferase, EC 2.7.1.-, 2.7.1.48
   GTP + Cytidine ⇌ GDP + CMP + H+  (cytosol)
   Genes: PCNPT3_RS02280 or PCNPT3_RS13420

48. 2',3'-Cyclic CMP 3'-nucleotidohydrolase, EC 3.1.4.16
   H2O + 2',3'-Cyclic CMP → H+ + 3'-CMP  (cytosol)
   Genes: PCNPT3_RS08075

49. 2',3'-Cyclic UMP 3'-nucleotidohydrolase, EC 3.1.4.16
   H2O + 2',3'-Cyclic UMP → H+ + 3'-UMP  (cytosol)
   Genes: PCNPT3_RS08075

50. hydrogen-carbonate:L-glutamine amido-ligase (ADP-forming, carbamate-phosphorylating), EC 6.3.5.5
   H2O + 2 ATP + L-Glutamine + H2CO3 → 2 ADP + Phosphate + L-Glutamate + 2 H+ + Carbamoylphosphate  (cytosol)
   Genes: PCNPT3_RS04320 and PCNPT3_RS04325

51. Carbamoyl-phosphate:L-aspartate carbamoyltransferase, EC 2.1.3.2
   L-Aspartate + Carbamoylphosphate → Phosphate + H+ + N-Carbamoyl-L-aspartate  (cytosol)
   Genes: PCNPT3_RS02560 or PCNPT3_RS02555

52. ATP:cytidine 5'-phosphotransferase, EC 2.7.1.-, 2.7.1.213, 2.7.1.48
   ATP + Cytidine ⇌ ADP + CMP + H+  (cytosol)
   Genes: PCNPT3_RS02280 or PCNPT3_RS13420

53. Deoxycytidine aminohydrolase, EC 3.5.4.14, 3.5.4.5
   H2O + H+ + Deoxycytidine → NH3 + Deoxyuridine  (cytosol)
   Genes: PCNPT3_RS11385

54. Cytidine aminohydrolase, EC 3.5.4.5
   H2O + H+ + Cytidine ⇌ NH3 + Uridine  (cytosol)
   Genes: PCNPT3_RS11385

Genes: PCNPT3_RS10775, PCNPT3_RS01610, PCNPT3_RS02280, PCNPT3_RS09570, PCNPT3_RS10750, PCNPT3_RS01375, PCNPT3_RS07645, PCNPT3_RS13420, PCNPT3_RS08075, PCNPT3_RS11375, PCNPT3_RS08885, PCNPT3_RS09395, PCNPT3_RS06230, PCNPT3_RS06940, PCNPT3_RS01105, PCNPT3_RS04145, PCNPT3_RS05455, PCNPT3_RS02250, PCNPT3_RS03385, PCNPT3_RS10300, PCNPT3_RS08965, PCNPT3_RS10470, PCNPT3_RS02560, PCNPT3_RS02555, PCNPT3_RS09480, PCNPT3_RS04320, PCNPT3_RS04325, PCNPT3_RS11390, PCNPT3_RS11385, PCNPT3_RS03465, PCNPT3_RS12875, PCNPT3_RS12870, PCNPT3_RS03470, PCNPT3_RS10400, PCNPT3_RS11365, PCNPT3_RS00435, PCNPT3_RS04295, PCNPT3_RS05445, PCNPT3_RS11650

Subsystem: Pyrimidine metabolism